Nucleotide Salvage Pathway in Oblitimonas alkaliphila B4199
Subsystem of EMBL GEMs Oblitimonas alkaliphila B4199, a genome-scale metabolic model of Oblitimonas alkaliphila B4199. It holds 70 reactions and 32 genes.
The model file names no subsystems; reactions are grouped by the subsystem or pathway that their identifiers have in BiGG, VMH, KEGG or MetaCyc, so a group may be only a fragment of its pathway.

reaction | equation | compartment | EC | gene rule | PMID
Adenylate kinase | AMP + ATP <=> 2 ADP | cytosol | 2.7.4.3 | adk [WP_053101588_1] | -
Adenylate cyclase | ATP => CAMP + Diphosphate | cytosol | 4.6.1.1 | - | -
3',5'-cyclic-nucleotide phosphodiesterase | CAMP + H2O => AMP + H+ | cytosol | 3.1.4.53 | WP_080995522.1 | -
Adenine phosphoribosyltransferase | Adenine + 5-Phospho-alpha-D-ribose 1-diphosphate => AMP + Diphosphate | cytosol | 2.4.2.8 | AKN87_RS00165 [WP_053101467_1] | -
Ap4A synthetase | 2 ATP + H+ => P1,P4-Bis(5'-adenosyl) tetraphosphate + Diphosphate | cytosol | 2.7.7 | - | -
Ap4A hydrolase | P1,P4-Bis(5'-adenosyl) tetraphosphate + H2O => 2 ADP + 2 H+ | cytosol | 3.6.1.41 | AKN87_RS01175 [WP_053102225_1] | -
ATP amine hydrolysis (spontaneous) | ATP + H+ + H2O => ITP + Ammonium | cytosol | 3.5.4.18 | none (spontaneous) | -
Adentylate kinase (ITP) | AMP + ITP <=> ADP + IDP | cytosol | - | - | -
Nucleoside-triphosphatase (ITP) | H2O + ITP => H+ + IDP + Phosphate | cytosol | 3.6.1.5 | rsgA [WP_053100270_1] | -
Nucleoside triphosphate pyrophosphorylase (itp) | H2O + ITP => H+ + IMP + Diphosphate | cytosol | 3.6.1.8 | rdgB [WP_053103282_1] | -
5'-nucleotidase (IMP) | H2O + IMP => Inosine + Phosphate | cytosol | 3.1.3.5 | surE [WP_053099583_1] | -
Insosine kinase | ATP + Inosine => ADP + H+ + IMP | cytosol | 2.7.1.73 | - | -
Cytidylate kinase (CMP) | ATP + CMP <=> ADP + CDP | cytosol | 2.7.4.25 | cmk [WP_053102497_1] | -
Nucleoside-diphosphate kinase (ATP:CDP) | ATP + CDP <=> ADP + CTP | cytosol | 2.7.4.6 | ndk [WP_053101390_1] | -
Nucleoside-triphosphatase (CTP) | CTP + H2O => CDP + H+ + Phosphate | cytosol | 3.6.1.5 | rsgA [WP_053100270_1] or AKN87_RS07430 [WP_053102998_1] | -
Ribonucleoside-diphosphate reductase (CDP) | CDP + Reduced thioredoxin => DCDP + H2O + Oxidized thioredoxin | cytosol | 1.17.4.1 | trxA [WP_053100825_1] or (nrdB [WP_053100295_1] and nrdA [WP_053102813_1]) or (nrdB [WP_053100295_1] and trxA [WP_053100825_1] and nrdA [WP_053102813_1]) or (nrdB [WP_053100295_1] and trxA [WP_053102811_1] and nrdA [WP_053102813_1]) or (nrdB [WP_053100295_1] and nrdA [WP_053102813_1] and AKN87_RS09065 [WP_053103213_1]) | -
Cytidylate kinase (dCMP) | ATP + DCMP <=> ADP + DCDP | cytosol | 2.7.4.25 | cmk [WP_053102497_1] | -
Nucleoside-diphosphate kinase (ATP:dCDP) | ATP + DCDP <=> ADP + DCTP | cytosol | 2.7.4.6 | ndk [WP_053101390_1] | -
DCTP deaminase | DCTP + H+ + H2O => DUTP + Ammonium | cytosol | 3.5.4.13 | dcd [WP_053101222_1] | -
DUTP diphosphatase | DUTP + H2O => DUMP + H+ + Diphosphate | cytosol | 3.6.1.23 | dut [WP_053103027_1] | -
5'-nucleotidase (dUMP) | DUMP + H2O => Deoxyuridine + Phosphate | cytosol | 3.1.3.89 | AKN87_RS05780 [WP_053102775_1] | -
Deoxyuridine kinase (ATP:Deoxyuridine) | ATP + Deoxyuridine => ADP + DUMP + H+ | cytosol | 2.7.1.21 | - | -
Thymidylate synthase | DUMP + 5,10-Methylenetetrahydrofolate => 7,8-Dihydrofolate + DTMP | cytosol | 2.1.1.45 | AKN87_RS08415 [WP_053103143_1] or AKN87_RS11805 [WP_053103560_1] | -
DTMP kinase | ATP + DTMP <=> ADP + DTDP | cytosol | 2.7.4.9 | tmk [WP_053102172_1] | -
Nucleoside-diphosphate kinase (ATP:dTDP) | ATP + DTDP <=> ADP + DTTP | cytosol | 2.7.4.6 | ndk [WP_053101390_1] | -
Nucleoside triphosphate pyrophosphorylase (dttp) | DTTP + H2O => DTMP + H+ + Diphosphate | cytosol | 3.6.1.19 | mazG [WP_053103420_1] | -
5'-nucleotidase (dTMP) | DTMP + H2O => Phosphate + Thymidine | cytosol | 3.1.3.89 | surE [WP_053099583_1] or AKN87_RS05780 [WP_053102775_1] | -
Thymidine kinase (ATP:thymidine) | ATP + Thymidine => ADP + DTMP + H+ | cytosol | 2.7.1.21 | - | -
Nucleoside-diphosphate kinase (ATP:dUDP) | ATP + DUDP <=> ADP + DUTP | cytosol | 2.7.4.6 | ndk [WP_053101390_1] | -
Nucleoside triphosphate pyrophosphorylase (dctp) | DCTP + H2O => DCMP + H+ + Diphosphate | cytosol | 3.6.1.65 | mazG [WP_053103420_1] | -
5'-nucleotidase (dCMP) | DCMP + H2O => Deoxycytidine + Phosphate | cytosol | 3.1.3.89 | surE [WP_053099583_1] | -
Nucleoside triphosphate pyrophosphorylase (ctp) | CTP + H2O => CMP + H+ + Diphosphate | cytosol | 3.6.1.8 | mazG [WP_053103420_1] | -
GTP amine hydrolysis (spontaneous) | GTP + H+ + H2O => Ammonium + XTP | cytosol | - | none (spontaneous) | -
Nucleoside triphosphate pyrophosphorylase (xtp) | H2O + XTP => H+ + Diphosphate + Xanthosine 5'-phosphate | cytosol | 3.6.1.66 | rdgB [WP_053103282_1] | -
5'-nucleotidase (XMP) | H2O + Xanthosine 5'-phosphate => Phosphate + Xanthosine | cytosol | 3.1.3.5 | surE [WP_053099583_1] | -
Guanine phosphoribosyltransferase | Guanine + 5-Phospho-alpha-D-ribose 1-diphosphate => GMP + Diphosphate | cytosol | 2.4.2.8 | AKN87_RS05720 [WP_053102764_1] | -
Guanylate kinase (GMP:ATP) | ATP + GMP <=> ADP + GDP | cytosol | 2.7.4.8 | gmk [WP_053103204_1] | -
5'-nucleotidase (GMP) | GMP + H2O => Guanosine + Phosphate | cytosol | 3.1.3.5 | surE [WP_053099583_1] | -
Guanosine kinase | ATP + Guanosine => ADP + GMP + H+ | cytosol | 2.7.1.73 | - | -
Nucleoside-diphosphate kinase (ATP:GDP) | ATP + GDP <=> ADP + GTP | cytosol | 2.7.4.6 | ndk [WP_053101390_1] | -
Nucleoside-diphosphate kinase (ATP:UDP) | ATP + UDP <=> ADP + UTP | cytosol | 2.7.4.6 | ndk [WP_053101390_1] | -
Nucleoside triphosphate pyrophosphorylase (utp) | H2O + UTP => H+ + Diphosphate + UMP | cytosol | 3.6.1.8 | mazG [WP_053103420_1] | -
5'-nucleotidase (UMP) | H2O + UMP => Phosphate + Uridine | cytosol | 3.1.3.5 | surE [WP_053099583_1] or AKN87_RS05780 [WP_053102775_1] | -
Uridine kinase (GTP:Uridine) | GTP + Uridine => GDP + H+ + UMP | cytosol | 2.7.1.48 | - | -
UMP kinase | ATP + UMP <=> ADP + UDP | cytosol | 2.7.4.4 | pyrH [WP_053099765_1] or cmk [WP_053102497_1] | -
Nicotinate-nucleotide adenylyltransferase | ATP + H+ + Nicotinate D-ribonucleotide <=> Deamino-NAD+ + Diphosphate | cytosol | 2.7.7.18 | nadD [WP_053102208_1] | -
5'-nucleotidase (CMP) | CMP + H2O => Cytidine + Phosphate | cytosol | 3.1.3.91 | surE [WP_053099583_1] | -
Cytidine kinase (GTP) | Cytidine + GTP => CMP + GDP + H+ | cytosol | 2.7.1.48 | - | -
5'-nucleotidase (AMP) | AMP + H2O => Adenosine + Phosphate | cytosol | 3.1.3.5 | surE [WP_053099583_1] | -
Adenosine deaminase | Adenosine + H+ + H2O => Inosine + Ammonium | cytosol | 3.5.4.4 | AKN87_RS08450 [WP_053103146_1] or WP_096335118.1 | -
Adenosine kinase | Adenosine + ATP => ADP + AMP + H+ | cytosol | 2.7.1.74 | - | -
Nucleoside-triphosphatase (GTP) | GTP + H2O => GDP + H+ + Phosphate | cytosol | 3.6.5.6 | rsgA [WP_053100270_1] or AKN87_RS07430 [WP_053102998_1] | -
Nucleoside triphosphate pyrophosphorylase (gtp) | GTP + H2O => GMP + H+ + Diphosphate | cytosol | 3.6.1.8 | AKN87_RS00395 [WP_053102147_1] or mazG [WP_053103420_1] | -
Nucleoside triphosphate pyrophosphorylase (atp) | ATP + H2O => AMP + H+ + Diphosphate | cytosol | 3.6.1.8 | mazG [WP_053103420_1] | -
Ribonucleoside-diphosphate reductase (ADP) | ADP + Reduced thioredoxin => DADP + H2O + Oxidized thioredoxin | cytosol | 1.17.4.1 | trxA [WP_053100825_1] or (nrdB [WP_053100295_1] and nrdA [WP_053102813_1]) or (nrdB [WP_053100295_1] and trxA [WP_053100825_1] and nrdA [WP_053102813_1]) or (nrdB [WP_053100295_1] and trxA [WP_053102811_1] and nrdA [WP_053102813_1]) or (nrdB [WP_053100295_1] and nrdA [WP_053102813_1] and AKN87_RS09065 [WP_053103213_1]) | -
Deoxyadenylate kinase | ATP + DAMP <=> ADP + DADP | cytosol | 2.7.4.3 | adk [WP_053101588_1] or AKN87_RS10305 [WP_053103364_1] | -
Nucleoside-diphosphate kinase (ATP:dADP) | ATP + DADP <=> ADP + DATP | cytosol | 2.7.4.6 | ndk [WP_053101390_1] | -
Nucleoside triphosphate pyrophosphorylase (datp) | DATP + H2O => DAMP + H+ + Diphosphate | cytosol | 3.6.1.19 | mazG [WP_053103420_1] | -
5'-nucleotidase (dAMP) | DAMP + H2O => Deoxyadenosine + Phosphate | cytosol | 3.1.3.89 | surE [WP_053099583_1] | -
Deoxyadenosine deaminase | Deoxyadenosine + H+ + H2O => Deoxyinosine + Ammonium | cytosol | 3.5.4.4 | AKN87_RS08450 [WP_053103146_1] or WP_096335118.1 | -
Purine-nucleoside phosphorylase (Deoxyinosine) | Deoxyinosine + Phosphate <=> 2-Deoxy-D-ribose 1-phosphate + Hypoxanthine | cytosol | 2.4.2.4 | - | -
Hypoxanthine phosphoribosyltransferase (Hypoxanthine) | Hypoxanthine + 5-Phospho-alpha-D-ribose 1-diphosphate => IMP + Diphosphate | cytosol | 2.4.2.8 | AKN87_RS05720 [WP_053102764_1] | -
Ribonucleoside-diphosphate reductase (GDP) | GDP + Reduced thioredoxin => DGDP + H2O + Oxidized thioredoxin | cytosol | 1.17.4.1 | trxA [WP_053100825_1] or (nrdB [WP_053100295_1] and nrdA [WP_053102813_1]) or (nrdB [WP_053100295_1] and trxA [WP_053100825_1] and nrdA [WP_053102813_1]) or (nrdB [WP_053100295_1] and trxA [WP_053102811_1] and nrdA [WP_053102813_1]) or (nrdB [WP_053100295_1] and nrdA [WP_053102813_1] and AKN87_RS09065 [WP_053103213_1]) | -
Deoxyguanylate kinase (dGMP:ATP) | ATP + DGMP <=> ADP + DGDP | cytosol | 2.7.4.8 | gmk [WP_053103204_1] | -
Nucleoside-diphosphate kinase (ATP:dGDP) | ATP + DGDP <=> ADP + DGTP | cytosol | 2.7.4.6 | ndk [WP_053101390_1] | -
Nucleoside triphosphate pyrophosphorylase (dgtp) | DGTP + H2O => DGMP + H+ + Diphosphate | cytosol | 3.6.1.19 | AKN87_RS00395 [WP_053102147_1] or mazG [WP_053103420_1] | -
5'-nucleotidase (dGMP) | DGMP + H2O => Deoxyguanosine + Phosphate | cytosol | 3.1.3.89 | surE [WP_053099583_1] | -
Nucleoside triphosphate tripolyhydrolase | DGTP + H2O => Deoxyguanosine + Inorganic triphosphate | cytosol | 3.1.5.1 | AKN87_RS02805 [WP_053099563_1] | -
Ribonucleoside-diphosphate reductase (UDP) | Reduced thioredoxin + UDP => DUDP + H2O + Oxidized thioredoxin | cytosol | 1.17.4.1 | trxA [WP_053100825_1] or (nrdB [WP_053100295_1] and nrdA [WP_053102813_1]) or (nrdB [WP_053100295_1] and trxA [WP_053100825_1] and nrdA [WP_053102813_1]) or (nrdB [WP_053100295_1] and trxA [WP_053102811_1] and nrdA [WP_053102813_1]) or (nrdB [WP_053100295_1] and nrdA [WP_053102813_1] and AKN87_RS09065 [WP_053103213_1]) | -
Uracil phosphoribosyltransferase | 5-Phospho-alpha-D-ribose 1-diphosphate + Uracil => Diphosphate + UMP | cytosol | 2.4.2.9 | pyrR [WP_053100880_1] or upp [WP_053102765_1] | -